EMBL GEMs Domibacillus enclensis NIO 1016: Glyoxylate and dicarboxylate metabolism
Organism: Domibacillus enclensis NIO 1016
3 reactions and 4 genes.
The model file names no subsystems; reactions are grouped by the subsystem or pathway that their identifiers have in BiGG, VMH, KEGG or MetaCyc, so a group may be only a fragment of its pathway.

1. Glycolate oxidase (GLYCTO1), EC 1.1.3.15
   Glycolate + O2 -> Glyoxylate + Hydrogen peroxide  (cytosol)
   Genes: WP_045849223.1

2. Glyoxylate oxidase (GLXO1)
   Glyoxylate + H2O + Nicotinamide adenine dinucleotide -> 2 H+ + Nicotinamide adenine dinucleotide - reduced + Oxalate  (cytosol)
   Genes: WP_045849565.1 or WP_045850288.1

3. Glycine oxidase (GLYO1), EC 1.4.3.19, 1.4.3.3
   Glycine + H2O + O2 -> Glyoxylate + Hydrogen peroxide + Ammonium  (cytosol)
   Genes: WP_045852323.1